MapMan bin: Vesicle trafficking > endocytic trafficking > ESCRT-mediated sorting > VPS4-VTA1 ESCRT-disassembly complex > regulatory component VTA1
Species: Utricularia gibba
Database: MapMan bin assignment (PLAZA 5.0)
Identifier: 22.4.1.4.2
Parent bin: Vesicle trafficking > endocytic trafficking > ESCRT-mediated sorting > VPS4-VTA1 ESCRT-disassembly complex

Genes assigned to this bin (1):
- unitig_747.g21591
